trans-lycopene biosynthesis II (oxygenic phototrophs and green sulfur bacteria) in Chondrus crispus
Subsystem of ccrgem Chondrus 1.3, a genome-scale metabolic model of Chondrus crispus. It holds 6 reactions and 5 genes.

1. 15-cis-phytoene desaturase (RXN-12243)
   a plastoquinone + 15-cis-phytoene => 15,9'-di-cis-phytofluene + a plastoquinol  (cytosol)
   Genes: CHC_T00009492001_1

2. 15-cis-phytoene desaturase (RXN-12244)
   a plastoquinone + 15,9'-di-cis-phytofluene => 9,15,9'-tri-cis-ζ-carotene + a plastoquinol  (cytosol)
   Genes: CHC_T00009492001_1

3. 15-cis-zeta-carotene isomerase (RXN-11354)
   9,15,9'-tri-cis-ζ-carotene => 9,9'-di-cis-ζ-carotene  (cytosol)
   Genes: CHC_T00001067001_1

4. 9,9'-dicis-zeta-carotene desaturase (RXN-11356)
   9,9'-di-cis-ζ-carotene + an electron-transfer quinone => 7,9,9'-cis-neurosporene + an electron-transfer quinol  (cytosol)
   Genes: CHC_T00008407001_1

5. 9,9′-dicis-ζ-carotene desaturase (RXN-11357)
   an electron-transfer quinone + 7,9,9'-cis-neurosporene => an electron-transfer quinol + prolycopene  (cytosol)
   Genes: CHC_T00008407001_1

6. Carotene isomerase (RXN-8042)
   prolycopene => all-trans-lycopene  (cytosol)
   Genes: (CHC_T00008475001) or (CHC_T00008475001_1)

Genes: CHC_T00001067001_1, CHC_T00008407001_1, CHC_T00009492001_1, CHC_T00008475001, CHC_T00008475001_1